# Taurine and hypotaurine metabolism - Corynebacterium durum
KEGG pathway cdur00430
Organism: Corynebacterium durum (Prokaryotes > Bacteria > Actinomycetota > Corynebacterium)
The steps and any description are KEGG's general ones. This genome's genes are matched to them by orthology.
Class: Metabolism > Metabolism of other amino acids

Phosphate acetyltransferase-acetate kinase pathway, acetyl-CoA => acetate (module M00579, complete in this genome)
Step 1: Acetyl-CoA <=> Acetyl phosphate. Acetyl-CoA + Orthophosphate <=> CoA + Acetyl phosphate (R00230, EC 2.3.1.8). Catalysed by phosphate acetyltransferase: pta (CDUR_12060).
Step 2: Acetyl phosphate <=> Acetate. ATP + Acetate <=> ADP + Acetyl phosphate (R00315, EC 2.7.2.1). Catalysed by acetate kinase: ackA (CDUR_12055).

Modules complete in this genome
* Phosphate acetyltransferase-acetate kinase pathway, acetyl-CoA => acetate (M00579)
